1206721.4 (emmamglass/ProbioticsAndWomensHealth): Lysine degradation
Organism: Nocardia asiatica NBRC 100129
5 reactions and 14 genes.
The model file names no subsystems; reactions are grouped by the subsystem or pathway that their identifiers have in BiGG, VMH, KEGG or MetaCyc, so a group may be only a fragment of its pathway.
Gene identifiers with a prefix, such as noz:DMB37_00310, appear to be sequence matches in KEGG and can belong to other species.

reaction | equation | compartment | EC | gene rule | PMID
glutarate-semialdehyde:NAD+ oxidoreductase | 5-Oxopentanoate + H2O + NAD <=> Glutarate + NADH + 2 H+ | cytosol | 1.2.1.20 | noz:DMB37_00310 or noz:DMB37_25045 or noz:DMB37_06220 or nsl:BOX37_12595 or mich:FJK98_26815 or noz:DMB37_01115 or noz:DMB37_16505 or stri:C7M71_011525 or psuu:Psuf_046540 | -
2,5-Diaminohexanoate:NAD+ oxidoreductase (deaminating) | 2,5-Diaminohexanoate + H2O + NAD <=> 2-Amino-5-oxohexanoate + NADH + NH3 + H+ | cytosol | 1.4.1.12 | noz:DMB37_39180 or nno:NONO_c20290 or nbr:O3I_025645 or sbh:SBI_01547 | -
2,5-Diaminohexanoate:NADP+ oxidoreductase (deaminating) | H2O + NADP + 2,5-Diaminohexanoate <=> NADPH + NH3 + H+ + 2-Amino-5-oxohexanoate | cytosol | 1.4.1.12 | noz:DMB37_39180 or nno:NONO_c20290 or nbr:O3I_025645 or sbh:SBI_01547 | -
Acetyl-CoA:N6-hydroxy-L-lysine 6-acetyltransferase | N6-Hydroxy-L-lysine + Acetyl-CoA => N6-Acetyl-N6-hydroxylysine + CoA | cytosol | 2.3.1.102 | spoi:IMCC21906_00380 | -
L-2-Aminoadipate-6-semialdehyde:NADP+ 6-oxidoreductase | H2O + NADP + 2-Aminoadipate 6-semialdehyde <=> NADPH + 2 H+ + L-2-Aminoadipate | cytosol | 1.2.1.31 | - | -

Genes: noz:DMB37_00310, noz:DMB37_25045, noz:DMB37_06220, nsl:BOX37_12595, mich:FJK98_26815, noz:DMB37_01115, noz:DMB37_16505, stri:C7M71_011525, psuu:Psuf_046540, noz:DMB37_39180, nno:NONO_c20290, nbr:O3I_025645, sbh:SBI_01547, spoi:IMCC21906_00380